L-serine biosynthesis in Moschus moschiferus

Class: Amino-acid biosynthesis. Proteins placed by automatic annotation (unreviewed entries).

Sub-pathway: L-serine from 3-phospho-D-glycerate
Step 1 of 3: phosphoglycerate dehydrogenase (EC 1.1.1.95). Genes: PHGDH (A0A8C6DP33)
  (2R)-3-phosphoglycerate + NAD(+) = 3-phosphooxypyruvate + NADH + H(+) [RHEA:12641]
Step 2 of 3: phosphoserine transaminase (EC 2.6.1.52). Genes: PSAT1 (A0A8C6DNT2)
  O-phospho-L-serine + 2-oxoglutarate = 3-phosphooxypyruvate + L-glutamate [RHEA:14329]
Step 3 of 3: phosphoserine phosphatase (EC 3.1.3.3). Genes: PSPH (A0A8C6CY07)
  O-phospho-L-serine + H2O = L-serine + phosphate [RHEA:21208]
  O-phospho-D-serine + H2O = D-serine + phosphate [RHEA:24873]
